D-tagatose 6-phosphate degradation in Alkalibacterium pelagium

Class: Carbohydrate metabolism. Proteins placed by automatic annotation (unreviewed entries).

Sub-pathway: D-glyceraldehyde 3-phosphate and glycerone phosphate from D-tagatose 6-phosphate
Step 1 of 2: tagatose-6-phosphate kinase (EC 2.7.1.144). Genes: SAMN04488099_104154 (A0A1H7IJA6), SAMN04488099_10641 (A0A1H7JRZ9)
  D-tagatofuranose 6-phosphate + ATP = D-tagatofuranose 1,6-bisphosphate + ADP + H(+) [RHEA:12420]
